Organism: Aspergillus sydowii CBS 593.65. Proteins placed by automatic annotation (unreviewed entries).

Sub-pathway: L-histidine from 5-phospho-alpha-D-ribose 1-diphosphate
Step 1 of 9: ATP phosphoribosyltransferase (EC 2.4.2.17). Genes: ASPSYDRAFT_897727 (A0A1L9TKD8)
  1-(5-phospho-beta-D-ribosyl)-ATP + diphosphate = 5-phospho-alpha-D-ribose 1-diphosphate + ATP [RHEA:18473]
Step 3 of 9: phosphoribosyl-AMP cyclohydrolase (EC 3.5.4.19); phosphoribosyl-ATP diphosphatase (EC 3.6.1.31); histidinol dehydrogenase (EC 1.1.1.23). Genes: ASPSYDRAFT_139233 (A0A1L9TX66)
  1-(5-phospho-beta-D-ribosyl)-5'-AMP + H2O = 1-(5-phospho-beta-D-ribosyl)-5-[(5-phospho-beta-D-ribosylamino)methylideneamino]imidazole-4-carboxamide [RHEA:20049]
  1-(5-phospho-beta-D-ribosyl)-ATP + H2O = 1-(5-phospho-beta-D-ribosyl)-5'-AMP + diphosphate + H(+) [RHEA:22828]
  L-histidinol + 2 NAD(+) + H2O = L-histidine + 2 NADH + 3 H(+) [RHEA:20641]
Step 4 of 9: 1-(5-phosphoribosyl)-5-[(5-phosphoribosylamino)methylideneamino]imidazole-4-carboxamide isomerase (EC 5.3.1.16). Genes: ASPSYDRAFT_140277 (A0A1L9TZM8)
  1-(5-phospho-beta-D-ribosyl)-5-[(5-phospho-beta-D-ribosylamino)methylideneamino]imidazole-4-carboxamide = 5-[(5-phospho-1-deoxy-D-ribulos-1-ylimino)methylamino]-1-(5-phospho-beta-D-ribosyl)imidazole-4-carboxamide [RHEA:15469]
Step 5 of 9: imidazole glycerol-phosphate synthase (EC 4.3.2.10); glutaminase (EC 3.5.1.2). Genes: ASPSYDRAFT_178675 (A0A1L9TEE4)
  5-[(5-phospho-1-deoxy-D-ribulos-1-ylimino)methylamino]-1-(5-phospho-beta-D-ribosyl)imidazole-4-carboxamide + L-glutamine = D-erythro-1-(imidazol-4-yl)glycerol 3-phosphate + 5-amino-1-(5-phospho-beta-D-ribosyl)imidazole-4-carboxamide + L-glutamate + H(+) [RHEA:24793]
  L-glutamine + H2O = L-glutamate + NH4(+) [RHEA:15889]
Step 6 of 9: imidazoleglycerol-phosphate dehydratase (EC 4.2.1.19). Genes: ASPSYDRAFT_62682 (A0A1L9SZP5)
  D-erythro-1-(imidazol-4-yl)glycerol 3-phosphate = 3-(imidazol-4-yl)-2-oxopropyl phosphate + H2O [RHEA:11040]
Step 8 of 9: histidinol-phosphatase (EC 3.1.3.15). Genes: ASPSYDRAFT_48940 (A0A1L9T8G5)
  L-histidinol phosphate + H2O = L-histidinol + phosphate [RHEA:14465]
Step 9 of 9: histidinol dehydrogenase (EC 1.1.1.23). Genes: ASPSYDRAFT_44183 (A0A1L9TK35)
  L-histidinol + 2 NAD(+) + H2O = L-histidine + 2 NADH + 3 H(+) [RHEA:20641]

Pathway: L-histidine biosynthesis (amino-acid biosynthesis) in Aspergillus sydowii CBS 593.65.
